KBase model GCF_000021965.1: Porphyrin and chlorophyll metabolism
Organism: Methanosphaerula palustris E1-9c
28 reactions and 15 genes.
The model file names no subsystems; reactions are grouped by the subsystem or pathway that their identifiers have in BiGG, VMH, KEGG or MetaCyc, so a group may be only a fragment of its pathway.

reaction | equation | compartment | EC | gene rule | PMID
S-Adenosyl-L-methionine:precorrin-4 C20-methyltransferase | S-Adenosyl-L-methionine + Precorrin 2 ⇌ S-Adenosyl-homocysteine + H+ + Precorrin 3A | cytosol | 2.1.1.130 | MPAL_RS08560 | -
cobalt-precorrin-4 methyltransferase | S-Adenosyl-L-methionine + Cobalt-precorrin 4 ⇌ S-Adenosyl-homocysteine + H+ + Cobalt-precorrin 5 | cytosol | 2.1.1.133 | MPAL_RS08555 | -
S-adenosyl-L-methionine:precorrin-4 C11 methyltransferase | S-Adenosyl-L-methionine + Precorrin 4 ⇌ S-Adenosyl-homocysteine + H+ + Precorrin 5 | cytosol | 2.1.1.133 | MPAL_RS08555 | -
S-Adenosyl-L-methionine:precorrin-3B C17-methyltransferase | S-Adenosyl-L-methionine + Precorrin 3B ⇌ S-Adenosyl-homocysteine + 2 H+ + Precorrin 4 | cytosol | 2.1.1.131 | cobJ | -
precorrin-3B C17-methyltransferase | S-Adenosyl-L-methionine + Cobalt-precorrin 3 ⇌ S-Adenosyl-homocysteine + Cobalt-precorrin 4 | cytosol | 2.1.1.131 | cobJ | -
5-aminolevulinate hydro-lyase (adding 5-aminolevulinate and cyclizing; porphobilinogen-forming) | 2 5-Aminolevulinate → 2 H2O + H+ + Porphobilinogen | cytosol | 4.2.1.24 | hemB | -
porphobilinogen:(4-[2-carboxyethyl]-3-[carboxymethyl]pyrrol-2-yl)methyltransferase (hydrolysing) | H2O + 4 Porphobilinogen → 4 NH3 + Hydroxymethylbilane | cytosol | 2.5.1.61, 4.3.1.8 | hemC | -
Hydroxymethylbilane hydro-lyase(cyclizing) | Hydroxymethylbilane ⇌ H2O + UroporphyrinogenIII | cytosol | 4.2.1.75 | MPAL_RS13720 | -
Uroporphyrinogen-III carboxy-lyase | 4 H+ + UroporphyrinogenIII → 4 CO2 + CoproporphyrinogenIII | cytosol | 4.1.1.37 | - | -
L-threonine-O-3-phosphate carboxy-lyase | H+ + L-Threonine phosphate → CO2 + (R)-1-Aminopropan-2-yl phosphate | cytosol | 4.1.1.81 | MPAL_RS10750 | -
adenosylcobyric acid:(R)-1-aminopropan-2-yl phosphate ligase | ATP + (R)-1-Aminopropan-2-yl phosphate + Adenosylcobyric acid ⇌ ADP + Phosphate + H+ + Adenosyl cobinamide phosphate | cytosol | 6.3.1.10 | cbiB | -
Adenosyl cobinamide phosphate guanyltransferase | GTP + Adenosyl cobinamide phosphate → PPi + H+ + Adenosylcobinamide-GDP | cytosol | 2.7.7.62 | - | -
Adenosylcobalamin 5'-phosphate synthase | alpha-Ribazole + Adenosylcobinamide-GDP ⇌ H+ + GMP + Calomide | cytosol | 2.7.8.26 | cobS | -
(S)-4-Amino-5-oxopentanoate 4,5-aminomutase | 5-Aminolevulinate ⇌ L-Glutamate1-semialdehyde | cytosol | 5.4.3.8 | hemL | -
L-glutamate-semialdehyde: NADP+ oxidoreductase(L-glutamyl-tRNA(Glu)-forming) | NADPH + H+ + L-Glutamyl-tRNA-Glu ⇌ NADP + L-Glutamate1-semialdehyde + tRNA-Glu | cytosol | 1.2.1.70 | hemA | -
L-Glutamate:tRNA(Glu) ligase (AMP-forming) | ATP + L-Glutamate + tRNA-Glu → PPi + AMP + H+ + L-Glutamyl-tRNA-Glu | cytosol | 6.1.1.17, 6.1.1.24 | MPAL_RS11835 | -
adenosylcobyric acid synthase (glutamine-hydrolysing) | 4 H2O + 4 ATP + 4 L-Glutamine + Adenosyl cobyrinate diamide ⇌ 4 ADP + 4 Phosphate + 4 L-Glutamate + 4 H+ + Adenosylcobyric acid | cytosol | 6.3.5.10 | MPAL_RS09935 | -
adenosylcobyric acid:(R)-1-aminopropan-2-ol ligase (ADP-forming) | ATP + 1-Aminopropan-2-ol + Adenosylcobyric acid ⇌ ADP + Phosphate + H+ + Adenosyl cobinamide | cytosol | 6.3.1.10 | cbiB | -
Adenosyl cobinamide kinase | ATP + Adenosyl cobinamide → ADP + H+ + Adenosyl cobinamide phosphate | cytosol | 2.7.1.156 | - | -
precorrin-8X methylmutase | 2 H+ + Cobalt-precorrin 8 ⇌ Cobyrinate | cytosol | 5.4.1.2, 5.4.99.60 | MPAL_RS08540 | -
Nicotinate-nucleotide:dimethylbenzimidazole phospho-D-ribosyltransferase | Nicotinate ribonucleotide + Dimethylbenzimidazole ⇌ H+ + Niacin + alpha-Ribazole 5'-phosphate | cytosol | 2.4.2.21 | cobT | -
alpha-ribazole 5-phosphate phosphatase | H2O + alpha-Ribazole 5'-phosphate → Phosphate + alpha-Ribazole | cytosol | 3.1.3.73 | - | -
Precorrin 8X 11,12-methylmutase | 3 H+ + Precorrin 8 ⇌ Hydrogenobyrinate | cytosol | 5.4.1.2, 5.4.99.61 | MPAL_RS08540 | -
Protoporphyrinogen-IX:oxygen oxidoreductase | 3 O2 + 2 ProtoporphyrinogenIX → 6 H2O + 2 Protoporphyrin | cytosol | 1.3.3.4 | - | -
protoheme ferro-lyase (protoporphyrin-forming) | Protoporphyrin + Fe2+ → Heme + 2 H+ | cytosol | 4.99.1.1 | - | -
S-Adenosyl-L-methionine:uroporphyrin-III C-methyltransferase | NAD + Precorrin 2 → NADH + 2 H+ + Sirohydrochlorin | cytosol | 1.3.1.76 | - | -
S-Adenosyl-L-methionine:uroporphyrin-III C-methyltransferase | Sirohydrochlorin + Fe2+ → 2 H+ + Siroheme | cytosol | 4.99.1.4 | - | -
ATP:cobinamide Cobeta-adenosyltransferase | ATP + H+ + Cobinamide → Triphosphate + Adenosyl cobinamide | cytosol | 2.5.1.17 | - | -